Protein neddylation in Daphnia galeata

Class: Protein modification. Proteins placed by automatic annotation (unreviewed entries).

Other members. Genes: DGAL_LOCUS9830 (A0A8J2RX86), DGAL_LOCUS9762 (A0A8J2WJC3)
